LOC105179524 targets
Sesamum indicum, PlantRegMap

Product: aspartate/glutamate/uridylate kinase family protein
Method: promoter motif matches that lie in conserved elements or pass the FunTFBS conservation filter

Targets with a functional binding site (FunTFBS) (6):
LOC105161493, LOC105158605, LOC105165509, LOC105169558, LOC105163854, LOC105174372

Targets with a motif in a conserved element (45):
LOC105165085, LOC105159259, LOC105155372, LOC105162075, LOC105170603, LOC105156319, rpl22, LOC105175626, LOC105162559, LOC105160372, LOC105159793, LOC105165013, LOC105167450, LOC105171869, LOC105170915, LOC105164813, LOC105167222, LOC105163478, LOC105166640, LOC105168479, LOC105168433, LOC105172746, LOC105173621, LOC105160371, LOC105168594,
LOC105172727, LOC105177504, LOC105166278, TRNAK-UUU, LOC105160812, LOC105162377, LOC105168196, LOC105166815, LOC105161711, TRNAT-UGU, LOC105160836, LOC105164622, LOC105155576, LOC105178086, LOC105172933, LOC105158775, LOC105168360, LOC105170063, LOC105174817, LOC105171277
